Path2Models BMID000000142508: Various types of N-glycan biosynthesis
Organism: Candida orthopsilosis (strain 90-125)
13 reactions and 17 genes.
The model assigns no subsystems; reactions are grouped by the KEGG pathway of their KEGG reaction, so a group may be only a fragment of its pathway. Arrows are two-way because the pipeline did not curate directions.

1. R05982_c (MNXR16406_i), EC 3.2.1.113
   4 H2O + MNXM6479 <=> 4 D-mannopyranose + MNXM9328  (intracellular)
   Genes: MNS1

2. alpha 1,2-mannosyloligosaccharide alpha-D-mannohydrolase (MNXR16845_i), EC 3.2.1.113
   H2O + MNXM6479 <=> D-mannopyranose + MNXM7899  (intracellular)
   Genes: MNS1

3. MNXR60861_i, EC 2.4.1.232
   MNXM13328 + GDP(2-) <=> MNXM7899 + GDP-alpha-D-mannose  (intracellular)
   Genes: OCH1

4. glycosyl transferase family 1 protein (MNXR60021_i), EC 2.4.1.131
   GDP-alpha-D-mannose + MNXM9326 <=> GDP(2-) + (alpha-D-Mannosyl)4-beta-D-mannosyl-diacetylchitobiosyldiphosphodolichol  (intracellular)
   Genes: ALG11

5. R06258_c (MNXR36296_i), EC 2.4.1.258
   Dolichyl phosphate + MNXM9262 <=> Dolichyl phosphate D-mannose + (alpha-D-Mannosyl)4-beta-D-mannosyl-diacetylchitobiosyldiphosphodolichol  (intracellular)
   Genes: CORT_0F02090

6. MNXR36298_i, EC 2.4.1.260
   Dolichyl phosphate + MNXM9273 <=> Dolichyl phosphate D-mannose + MNXM9265  (intracellular)
   Genes: ECM39

7. R06261_c (MNXR36299_i), EC 2.4.1.261
   Dolichyl phosphate D-mannose + MNXM9273 <=> (alpha-D-Mannosyl)8-beta-D-mannosyl-diacetylchitobiosyldiphosphodolichol + Dolichyl phosphate  (intracellular)
   Genes: ALG9

8. GDPmannose:glycolipid 1,3-alpha-D-mannosyltransferase (MNXR59757_i), EC 2.4.1.132
   GDP(2-) + alpha-D-Mannosyl-beta-D-mannosyl-diacetylchitobiosyldiphosphodolichol <=> beta-D-Mannosyldiacetylchitobiosyldiphosphodolichol + GDP-alpha-D-mannose  (intracellular)
   Genes: ALG2

9. GDPmannose:chitobiosyldiphosphodolichol beta-D-mannosyltransferase (MNXR59659_i), EC 2.4.1.142
   GDP(2-) + beta-D-Mannosyldiacetylchitobiosyldiphosphodolichol <=> N,N'-Diacetylchitobiosyldiphosphodolichol + GDP-alpha-D-mannose  (intracellular)
   Genes: ALG1

10. UDP-N-acetyl-D-glucosamine:N-acetyl-D-glucosaminyl diphosphodolichol N-acetyl-D-glucosaminyltransferase (MNXR59657_i), EC 2.4.1.141
   H(+) + UDP + N,N'-Diacetylchitobiosyldiphosphodolichol <=> UDP-N-acetyl-alpha-D-glucosamine(2-) + N-Acetyl-D-glucosaminyldiphosphodolichol  (intracellular)
   Genes: CORT_0C07190 or CORT_0B10990

11. GDP-mannose:glycolipid 1,2-alpha-D-mannosyltransferase (MNXR60020_i), EC 2.4.1.131
   GDP-alpha-D-mannose + MNXM9296 <=> GDP(2-) + MNXM9326  (intracellular)
   Genes: ALG11

12. GDP-D-mannose:D-Man-alpha-(1->3)-D-Man-beta-(1->4)-D-GlcNAc-beta-(1->4)-D-GlcNAc-diphosphodolichol alpha-6-mannosyltransferase (MNXR60052_i), EC 2.4.1.257
   GDP(2-) + MNXM9296 <=> alpha-D-Mannosyl-beta-D-mannosyl-diacetylchitobiosyldiphosphodolichol + GDP-alpha-D-mannose  (intracellular)
   Genes: ALG2

13. R05976_c (MNXR36248_i), EC 2.4.99.18
   Dolichyl diphosphate + MNXM9288 <=> Protein asparagine + MNXM9308  (intracellular)
   Genes: STT3 or WBP1 or CORT_0B10080 or CORT_0C04040 or CORT_0C06710 or OST1 or CORT_0F01690

Genes: CORT_0C07190, CORT_0B10990, ECM39, CORT_0F02090, MNS1, ALG11, STT3, WBP1, CORT_0B10080, CORT_0C04040, CORT_0C06710, OST1, CORT_0F01690, ALG2, ALG1, ALG9, OCH1